EMBL GEMs Thermoanaerobacter kivui DSM 2030 LKT 1: Methionine Metabolism
Organism: Thermoanaerobacter kivui DSM 2030 LKT 1
13 reactions and 8 genes.
The model file names no subsystems; reactions are grouped by the subsystem or pathway that their identifiers have in BiGG, VMH, KEGG or MetaCyc, so a group may be only a fragment of its pathway.

1. Homoserine O trans acetylase (HSERTA), EC 2.3.1.31
   Acetyl-CoA + L-Homoserine <-> Coenzyme A + O Acetyl L homoserine  (cytosol)
   Genes: WP_049685659.1 or WP_049685660.1

2. O acetylhomoserine  thiol  lyase (AHSERL2), EC 2.5.1.49
   Hydrogen sulfide + O Acetyl L homoserine -> Acetate + H+ + L-Homocysteine  (cytosol)
   Genes: WP_049685660.1

3. Methionine synthase (METS), EC 2.1.1.13
   5-Methyltetrahydrofolate + L-Homocysteine -> H+ + L-Methionine + 5,6,7,8-Tetrahydrofolate  (cytosol)
   Genes: WP_049685511.1

4. Methionine adenosyltransferase (METAT), EC 2.5.1.6
   ATP + H2O + L-Methionine -> S-Adenosyl-L-methionine + Phosphate + Diphosphate  (cytosol)
   Genes: WP_049684594.1

5. Cytosine 5 methyltransferase (CYTOM), EC 2.1.1.37
   S-Adenosyl-L-methionine + Cytosine <-> S-Adenosyl-L-homocysteine + H+ + 5-Methylcytosine  (cytosol)

6. S-adenosylhomocysteine nucleosidase (AHCYSNS), EC 3.2.2.9
   S-Adenosyl-L-homocysteine + H2O -> Adenine + S-Ribosyl-L-homocysteine  (cytosol)
   Genes: WP_049685379.1

7. S-ribosylhomocysteine cleavage enzyme (RHCCE), EC 4.4.1.21
   S-Ribosyl-L-homocysteine -> 4,5-dihydroxy-2,3-pentanedione + L-Homocysteine  (cytosol)
   Genes: WP_049684674.1

8. 4,5-dihydroxy-2,3-pentanedione cyclization (spontaneous) (DHPTDCs)
   4,5-dihydroxy-2,3-pentanedione -> H2O + 4-hydroxy-5-methyl-3(2H)-furanone  (cytosol)
   Genes: none (spontaneous)

9. Methionine g lyase (METGL), EC 4.4.1.11
   H2O + L-Methionine -> 2-Oxobutanoate + Ammonium + Methanethiol  (cytosol)
   Genes: WP_049685206.1

10. Homoserine O-succinyltransferase (HSST), EC 2.3.1.46
   L-Homoserine + Succinyl-CoA -> Coenzyme A + O-Succinyl-L-homoserine  (cytosol)

11. O-succinylhomoserine lyase (L-cysteine) (SHSL1), EC 2.5.1.48
   L-Cysteine + O-Succinyl-L-homoserine -> L-Cystathionine + H+ + Succinate  (cytosol)
   Genes: WP_049685660.1

12. Cystathionine b-lyase (CYSTL), EC 4.4.1.8
   L-Cystathionine + H2O -> L-Homocysteine + Ammonium + Pyruvate  (cytosol)
   Genes: WP_049684403.1

13. O-succinylhomoserine lyase (H2S) (SHSL2r), EC 2.5.1.48
   Hydrogen sulfide + O-Succinyl-L-homoserine -> H+ + L-Homocysteine + Succinate  (cytosol)
   Genes: WP_049685660.1